Organism: Chara braunii
Source: MapMan bin assignment (PLAZA 5.0)

Genes assigned to this bin (1):
- CBR_g41780

MapMan bin: DNA damage response > homologous recombination repair (HR) > ssDNA endonuclease (COM1/SAE2)
Identifier: 14.3.7
Parent bin: DNA damage response > homologous recombination repair (HR)
